Aminoacyl-tRNA synthetases in Halobacterium salinarum NRC-1 ATCC 700922

Genome GCF_000006805.1 (Euryarchaeota); 21 of 26 orthologous groups present.

- AlaS, Alanyl-tRNA synthetase (COG0013; EC 6.1.1.7): VNG_RS08910 (WP_010903698.1, 929 aa)
- AsnS, Aspartyl/asparaginyl-tRNA synthetase (COG0017; EC 6.1.1.22): VNG_RS01790 (WP_010902296.1, 436 aa)
- ArgS, Arginyl-tRNA synthetase (COG0018; EC 6.1.1.19): VNG_RS11615 (WP_010904157.1, 631 aa)
- CysS, Cysteinyl-tRNA synthetase (COG0215; EC 6.1.1.16): VNG_RS04285 (WP_010902789.1, 494 aa)
- GatA, Asp-tRNAAsn/Glu-tRNAGln amidotransferase A subunit or related amidase (COG0154; EC 6.3.5.7): VNG_RS03405 (WP_010902611.1, 423 aa)
- GatB, Asp-tRNAAsn/Glu-tRNAGln amidotransferase B subunit (COG0064): VNG_RS01360 (WP_010902210.1, 495 aa)
- GatC, Asp-tRNAAsn/Glu-tRNAGln amidotransferase C subunit (COG0721): VNG_RS03400 (WP_012289242.1, 91 aa)
- GRS1, Glycyl-tRNA synthetase (COG0423; EC 6.1.1.14): VNG_RS09215 (WP_010903756.1, 576 aa)
- HisS, Histidyl-tRNA synthetase (COG0124; EC 6.1.1.21): VNG_RS07775 (WP_010903476.1, 432 aa)
- IleS, Isoleucyl-tRNA synthetase (COG0060; EC 6.1.1.5): VNG_RS08540 (WP_010903625.1, 1070 aa)
- LeuS, Leucyl-tRNA synthetase (COG0495; EC 6.1.1.4): VNG_RS08665 (WP_010903650.1, 885 aa)
- LysS, Lysyl-tRNA synthetase (class I) (COG1384; EC 6.1.1.6): VNG_RS07815 (WP_010903484.1, 548 aa)
- MetG, Methionyl-tRNA synthetase (COG0143; EC 6.1.1.10): VNG_RS01290 (WP_010902197.1, 689 aa)
- PheS, Phenylalanyl-tRNA synthetase alpha subunit (COG0016; EC 6.1.1.20): VNG_RS09770 (WP_010903869.1, 502 aa)
- PheT, Phenylalanyl-tRNA synthetase beta subunit (COG0072; EC 6.1.1.20): VNG_RS09775 (WP_010903870.1, 567 aa)
- ProS, Prolyl-tRNA synthetase (COG0442; EC 6.1.1.15): VNG_RS01565 (WP_010902251.1, 501 aa)
- SerS, Seryl-tRNA synthetase (COG0172; EC 6.1.1.11): VNG_RS08010 (WP_010903523.1, 460 aa)
- TrpS, Tryptophanyl-tRNA synthetase (COG0180; EC 6.1.1.2): VNG_RS08610 (WP_010903639.1, 513 aa), VNG_RS08695 (WP_010903656.1, 380 aa)
- TyrS, Tyrosyl-tRNA synthetase (COG0162; EC 6.1.1.1): VNG_RS08715 (WP_010903660.1, 327 aa)
- ThrS, Threonyl-tRNA synthetase (COG0441; EC 6.1.1.3): VNG_RS07110 (WP_012289388.1, 640 aa)
- ValS, Valyl-tRNA synthetase (COG0525; EC 6.1.1.9): VNG_RS09965 (WP_010903904.1, 881 aa)
Not found in this genome: AspS (COG0173), GlyS (COG0751), GlyQ (COG0752), LysU (COG1190), SepRS (COG2024)
